# Solute transport > primary active transport > VHP PPase family

Organism: Lotus japonicus
Source: MapMan bin assignment (PLAZA 5.0)

Solute transport > primary active transport > VHP PPase family > proton-translocating pyrophosphatase (VHP1) (2):
- Lj3g0015021
- Lj4g0022013

Solute transport > primary active transport > VHP PPase family > proton-translocating pyrophosphatase (VHP2) (1):
- Lj3g0016361

Identifier: 24.1.4
Parent bin: Solute transport > primary active transport
Child terms with annotated genes: Solute transport > primary active transport > VHP PPase family > proton-translocating pyrophosphatase (VHP1) (2); Solute transport > primary active transport > VHP PPase family > proton-translocating pyrophosphatase (VHP2) (1)
